Protein neddylation in Lottia gigantea

Class: Protein modification. Proteins placed by automatic annotation (unreviewed entries).

Other members. Genes: LOTGIDRAFT_231724 (V4AT84), LOTGIDRAFT_116743 (V4C2X0)
